Organism: Vibrio palustris. Proteins placed by automatic annotation (unreviewed entries).

Sub-pathway: lipid IV(A) from (3R)-3-hydroxytetradecanoyl-[acyl-carrier-protein] and UDP-N-acetyl-alpha-D-glucosamine
Step 1 of 6: acyl-[acyl-carrier-protein]--UDP-N-acetylglucosamine O-acyltransferase (EC 2.3.1.129). Genes: lpxA (VPAL9027_00164, A0A1R4B009)
  a (3R)-hydroxyacyl-[ACP] + UDP-N-acetyl-alpha-D-glucosamine = a UDP-3-O-[(3R)-3-hydroxyacyl]-N-acetyl-alpha-D-glucosamine + holo-[ACP] [RHEA:67812]
Step 2 of 6: UDP-3-O-acyl-N-acetylglucosamine deacetylase (EC 3.5.1.108). Genes: lpxC (VPAL9027_00046, A0A1R4AZP1)
  a UDP-3-O-[(3R)-3-hydroxyacyl]-N-acetyl-alpha-D-glucosamine + H2O = a UDP-3-O-[(3R)-3-hydroxyacyl]-alpha-D-glucosamine + acetate [RHEA:67816]
Step 4 of 6: UDP-2,3-diacylglucosamine diphosphatase (EC 3.6.1.54). Genes: lpxH (VPAL9027_00844, A0A1R4B1X0)
  UDP-2-N,3-O-bis[(3R)-3-hydroxytetradecanoyl]-alpha-D-glucosamine + H2O = 2-N,3-O-bis[(3R)-3-hydroxytetradecanoyl]-alpha-D-glucosaminyl 1-phosphate + UMP + 2 H(+) [RHEA:25213]
Step 6 of 6: tetraacyldisaccharide 4'-kinase (EC 2.7.1.130). Genes: lpxK (VPAL9027_00821, A0A1R4B1U2)
  a lipid A disaccharide + ATP = a lipid IVA + ADP + H(+) [RHEA:67840]

Pathway: lipid IV(A) biosynthesis (glycolipid biosynthesis) in Vibrio palustris.
